Organism: Prochlorococcus marinus str. MIT 9301. Proteins placed by automatic annotation (unreviewed entries).

Sub-pathway: 1,4-dihydroxy-2-naphthoate from chorismate
Step 6 of 7: 1,4-dihydroxy-2-naphthoyl-CoA synthase (EC 4.1.3.36). Genes: menB (P9301_06341, A3PBY2)
  2-succinylbenzoyl-CoA + H(+) = 1,4-dihydroxy-2-naphthoyl-CoA + H2O [RHEA:26562]

Pathway: 1,4-dihydroxy-2-naphthoate biosynthesis (quinol/quinone metabolism) in Prochlorococcus marinus str. MIT 9301.
